A KEGG organism pathway
Organism: Hydrogenobaculum sp. Y04AAS1 (Prokaryotes > Bacteria > Aquificota > Hydrogenobaculum)
Genes are placed on KEGG's reference pathway by orthology. The organism may not use every step.

## Reactions
  di-trans,poly-cis-Undecaprenyl diphosphate => di-trans,poly-cis-Undecaprenyl phosphate. di-trans,poly-cis-Undecaprenyl diphosphate + H2O <=> di-trans,poly-cis-Undecaprenyl phosphate + Orthophosphate (R05627, EC 3.6.1.27). Catalysed by undecaprenyl-diphosphatase: HY04AAS1_0395.

Name of this pathway: Teichoic acid biosynthesis - Hydrogenobaculum sp. Y04AAS1
KEGG pathway hya00552
Class: Metabolism > Glycan biosynthesis and metabolism
